Glycolysis in Candidatus Karelsulcia muelleri CARI

Class: Carbohydrate degradation. Proteins placed by automatic annotation (unreviewed entries).

Sub-pathway: D-glyceraldehyde 3-phosphate and glycerone phosphate from D-glucose
Step 3 of 4: 6-phosphofructokinase (EC 2.7.1.11). Genes: pfkA (SMCARI_278, E0TJU5)
  beta-D-fructose 6-phosphate + ATP = beta-D-fructose 1,6-bisphosphate + ADP + H(+) [RHEA:16109]
Step 4 of 4: fructose-bisphosphate aldolase (EC 4.1.2.13). Genes: fbaA (SMCARI_230, E0TJQ0)
  beta-D-fructose 1,6-bisphosphate = D-glyceraldehyde 3-phosphate + dihydroxyacetone phosphate [RHEA:14729]
